Steroid degradation - Beijerinckia indica
KEGG pathway bid00984
Organism: Beijerinckia indica (Prokaryotes > Bacteria > Alphaproteobacteria > Beijerinckia)
Projected from a reference pathway through KEGG orthologs, so not all of it need apply to this organism.
Class: Metabolism > Xenobiotics biodegradation and metabolism

## Reactions
  3-[(3aS,4S,5R,7aS)-5-Hydroxy-7a-methyl-1-oxooctahydro-1H-inden-4-yl]-3-oxopropanoyl-CoA => Acetyl-CoA + (3aS,4S,5R,7aS)-5-Hydroxy-7a-methyl-1-oxooctahydro-1H-indene-4-carboxyl-CoA. 3-[(3aS,4S,5R,7aS)-5-Hydroxy-7a-methyl-1-oxooctahydro-1H-inden-4-yl]-3-oxopropanoyl-CoA + CoA <=> (3aS,4S,5R,7aS)-5-Hydroxy-7a-methyl-1-oxooctahydro-1H-indene-4-carboxyl-CoA + Acetyl-CoA (R13479, EC 2.3.1.16). Catalysed by acetyl-CoA acyltransferase: Bind_1756.
  9-Carboxy-6-methyl-3,7-dioxononanoyl-CoA => Acetyl-CoA + 7-Carboxy-4-methyl-5-oxoheptanoyl-CoA. 9-Carboxy-6-methyl-3,7-dioxononanoyl-CoA + CoA <=> 7-Carboxy-4-methyl-5-oxoheptanoyl-CoA + Acetyl-CoA (R13483, EC 2.3.1.16). Catalysed by acetyl-CoA acyltransferase: Bind_1756.
  3,24-Dioxocholest-4-en-26-oyl-CoA => Propanoyl-CoA + 3-Oxochol-4-en-24-oyl-CoA. 3,24-Dioxocholest-4-en-26-oyl-CoA + CoA <=> 3-Oxochol-4-en-24-oyl-CoA + Propanoyl-CoA (R13467, EC 2.3.1.16). Catalysed by acetyl-CoA acyltransferase: Bind_1756.
  3,22-Dioxochol-4-en-24-oyl-CoA => Acetyl-CoA + 3-Oxopregnene-20-carboxyl-CoA. 3,22-Dioxochol-4-en-24-oyl-CoA + CoA <=> 3-Oxopregnene-20-carboxyl-CoA + Acetyl-CoA (R13471, EC 2.3.1.16). Catalysed by acetyl-CoA acyltransferase: Bind_1756.
